MapMan bin: Chromatin organisation > post-translational histone modification > histone methylation > JmjC-domain histone demethylase activities
Species: Cucumis sativus
Database: MapMan bin assignment (MapMan store resource 536)
Identifier: 12.3.1.4
Parent bin: Chromatin organisation > post-translational histone modification > histone methylation
Child terms with annotated genes: Chromatin organisation > post-translational histone modification > histone methylation > JmjC-domain histone demethylase activities > histone demethylase (KDM3) (4); Chromatin organisation > post-translational histone modification > histone methylation > JmjC-domain histone demethylase activities > histone demethylase (KDM5) (1); Chromatin organisation > post-translational histone modification > histone methylation > JmjC-domain histone demethylase activities > histone demethylase (JMJD6) (2); Chromatin organisation > post-translational histone modification > histone methylation > JmjC-domain histone demethylase activities > histone demethylase (PKDM7) (3); Chromatin organisation > post-translational histone modification > histone methylation > JmjC-domain histone demethylase activities > histone demethylase (PKDM8) (2); Chromatin organisation > post-translational histone modification > histone methylation > JmjC-domain histone demethylase activities > histone demethylase (PKDM9) (2); Chromatin organisation > post-translational histone modification > histone methylation > JmjC-domain histone demethylase activities > histone demethylase (PKDM11) (1); Chromatin organisation > post-translational histone modification > histone methylation > JmjC-domain histone demethylase activities > histone demethylase (PKDM12) (2)

Chromatin organisation > post-translational histone modification > histone methylation > JmjC-domain histone demethylase activities > histone demethylase (KDM3) (4):
- csav3_2g006530
- csav3_3g008010
- csav3_5g020020
- csav3_6g049610

Chromatin organisation > post-translational histone modification > histone methylation > JmjC-domain histone demethylase activities > histone demethylase (KDM5) (1):
csav3_5g002860

Chromatin organisation > post-translational histone modification > histone methylation > JmjC-domain histone demethylase activities > histone demethylase (JMJD6) (2):
csav3_2g029800, csav3_3g038350

Chromatin organisation > post-translational histone modification > histone methylation > JmjC-domain histone demethylase activities > histone demethylase (PKDM7) (3):
csav3_1g037770, csav3_2g009730, csav3_7g027020

Chromatin organisation > post-translational histone modification > histone methylation > JmjC-domain histone demethylase activities > histone demethylase (PKDM8) (2):
- csav3_3g001400
- csav3_3g048890

Chromatin organisation > post-translational histone modification > histone methylation > JmjC-domain histone demethylase activities > histone demethylase (PKDM9) (2):
csav3_1g009200, csav3_6g036580

Chromatin organisation > post-translational histone modification > histone methylation > JmjC-domain histone demethylase activities > histone demethylase (PKDM11) (1):
- csav3_1g001320

Chromatin organisation > post-translational histone modification > histone methylation > JmjC-domain histone demethylase activities > histone demethylase (PKDM12) (2):
csav3_1g042600, csav3_7g027890
